A KEGG organism pathway
Organism: Bradyrhizobium vignae (Prokaryotes > Bacteria > Alphaproteobacteria > Bradyrhizobium)
Genes are placed on KEGG's reference pathway by orthology. The organism may not use every step.

[Reaction sequence 1]
1. Acetyl-CoA <=> Acetyl phosphate. Acetyl-CoA + Orthophosphate <=> CoA + Acetyl phosphate (R00230, EC 2.3.1.8). Catalysed by phosphate acetyltransferase: pta (BRAD3257_2345).
2. Acetyl phosphate <=> Acetate. ATP + Acetate <=> ADP + Acetyl phosphate (R00315, EC 2.7.2.1). Catalysed by acetate kinase: ackA (BRAD3257_6534), ackA (BRAD3257_2346).

[Further reactions]
- Taurine => 5-L-Glutamyl-taurine. (5-L-Glutamyl)-peptide + Taurine <=> Peptide + 5-L-Glutamyl-taurine (R01687, EC 2.3.2.2). Catalysed by gamma-glutamyltranspeptidase / glutathione hydrolase: BRAD3257_6654, ggt (BRAD3257_0260), BRAD3257_1473, ggt (BRAD3257_5837).
- L-Alanine <=> Pyruvate. L-Alanine + NAD+ + H2O <=> Pyruvate + Ammonia + NADH + H+ (R00396, EC 1.4.1.1). Catalysed by alanine dehydrogenase: ald (BRAD3257_7869), ald (BRAD3257_5506).

Name of this pathway: Taurine and hypotaurine metabolism - Bradyrhizobium vignae
KEGG pathway bvz00430
Class: Metabolism > Metabolism of other amino acids

[Modules complete in this genome]
- Phosphate acetyltransferase-acetate kinase pathway, acetyl-CoA => acetate (M00579)
